Organism: Drosophila melanogaster

Inferred computationally, by protein orthology, from the curated human pathway; names of forms and residue numbers follow that pathway's proteins.

Steps, following the curated links (steps without a link are placed after those that make their inputs):

Step 1. Formation of collagen fibrils
Tropocollagens => Collagen fibrils
Takes place in: extracellular region
Where:
  Tropocollagens = any of Tropocollagen type XXIV, Tropocollagen type XXVII
  Tropocollagen type XXIV = complex of 3 Mp {3 x (2S,4R)-4-hydroxyproline, (2S,3S)-3-hydroxyproline, O5-galactosyl-L-hydroxylysine}
  Tropocollagen type XXVII = complex of 3 3x4Hyp-3Hyp-GalHyl-COL27A1 (Mp)
  3x4Hyp-3Hyp-GalHyl-COL27A1 (Mp): with 3 x (2S,4R)-4-hydroxyproline, (2S,3S)-3-hydroxyproline, O5-galactosyl-L-hydroxylysine
  Collagen fibrils = any of Collagen type XXIV fibril, Collagen type XXVII fibril
Evidence (PubMed): 10596943, 15837520, 20676409, 20080181, 12064927, 20385142, 10884349, 7402317, 18773462
Follows, from another pathway: Removal of fibrillar collagen C-propeptides
Followed by: step 2

Step 2. Formation of collagen fibres
Collagen fibrils => Collagen fibres
Takes place in: extracellular region
Where:
  Collagen fibres = any of Collagen type XXIV fibre, Collagen type XXVII fibre
Evidence (PubMed): 15837520

Step 3. Release of endostatin-like peptides
Collagen type XVIII + Collagen type XV => 18 Mp(-1-1212) + 18 Mp(1213-1388) + 18 Mp(-1-1571) + 18 Mp(1572-11754)
Takes place in: extracellular region
Enzyme or catalyst: Endostatin releasing proteases, endopeptidase activity
Where:
  Collagen type XVIII = complex of 3 3x4Hyp-3Hyp-GalHyl-COL18A1(24-1754) (Mp)
  3x4Hyp-3Hyp-GalHyl-COL18A1(24-1754) (Mp): with 3 x (2S,4R)-4-hydroxyproline, (2S,3S)-3-hydroxyproline, O5-galactosyl-L-hydroxylysine
  Collagen type XV = complex of 3 3x4Hyp-3Hyp-GalHyl-COL15A1(28-1388) (Mp)
  3x4Hyp-3Hyp-GalHyl-COL15A1(28-1388) (Mp): with 3 x (2S,4R)-4-hydroxyproline, (2S,3S)-3-hydroxyproline, O5-galactosyl-L-hydroxylysine
  Endostatin releasing proteases = any of Homologues of MMP13, Homologues of MMP3(100-477), Homologues of MMP7(95-267), Homologues of MMP9(107-707), Homologues of MMP20, Cathepsin L1, CtsL1(114-334), CTSB(80-126)
  Homologues of MMP13 = any of MMP13 (Mmp2), MMP13
  Homologues of MMP3(100-477) = any of MMP3(100-477) (Mmp2), MMP3(100-477) (Mmp1)
  Homologues of MMP7(95-267) = any of MMP7(95-267) (Mmp2), MMP7(95-267) (Mmp1)
  Homologues of MMP9(107-707) = any of MMP9(107-707) (Mmp2), MMP9(107-707) (Mmp1)
  Homologues of MMP20 = any of MMP20, MMP20 (Mmp1)
  Cathepsin L1 = complex of Homologues of CTSL(292-333), Homologues of CTSL(114-288)
  Homologues of CTSL(292-333) = any of CtsL1(292-333), CtsL4(292-333)
  Homologues of CTSL(114-288) = any of CtsL1(114-288), CtsL4(114-288)
Evidence (PubMed): 9008168, 15950618, 17251461, 10966814, 10049780, 12690120, 21896479, 21196195

Genes (sub-pathways included) (10): CtsB, CtsL1, CtsL4, Loxl1, Loxl2, Mmp1, Mmp2, Mp, tld, tok

Name of the pathway: Assembly of collagen fibrils and other multimeric structures
Reactome R-DME-2022090

Part of: Collagen formation
Child pathways:
- Crosslinking of collagen fibrils
- Anchoring fibril formation

Evidence (PubMed): 1860888, 18640274, 6722126, 12354766, 21182410, 7961756, 8645190, 16751282, 6148038, 1400327, 19693541, 15561712, 10673433, 17088555, 19900459, 3693393, 15837520, 2307289, 6274634, 1323568, 19136672, 19283672, 21467034, 2844531, 19344236, 2384532, 20363745, 15684329, 19116634, 14990571, 20080181, 8207089, 14602708, 2100147, 1429648, 9512886, 11986329, 3624221, 3609327, 3117548, 2752095, 19756756, 11879535, 23083115, 6307276, 14578398, 3316206, 21421911, 9438378